map04900 - Bombyx mori (domestic silkworm)
KEGG pathway bmor04900
Organism: Bombyx mori (domestic silkworm) (Eukaryotes > Animals > Insects > Lepidoptera)
Projected from a reference pathway through KEGG orthologs, so not all of it need apply to this organism.

[Genes]
  Sptr (101740774): sepiapterin reductase [K00072; EC 1.1.1.153]
  Dhpr (101742526): dihydropteridine reductase [K00357; EC 1.5.1.34]
  ple (100270767): tyrosine hydroxylase [K00501; EC 1.14.16.2]
  Pi3K92E (101741278): phosphatidylinositol 4,5-bisphosphate 3-kinase catalytic subunit delta isoform [K00922; EC 2.7.1.153]
  101737242: lipase 3 [K01052; EC 3.1.1.13]
  101737372: lipase 3 [K01052; EC 3.1.1.13]
  101737626: lipase 1 [K01052; EC 3.1.1.13]
  101737859: lipase 1 [K01052; EC 3.1.1.13]
  101739402: lipase 3-like precursor [K01052; EC 3.1.1.13]
  101739546: lipase 1 [K01052; EC 3.1.1.13]
  105841519: lipase 1-like [K01052; EC 3.1.1.13]
  119629039: lipase 3-like [K01052; EC 3.1.1.13]
  119630212: gastric triacylglycerol lipase-like [K01052; EC 3.1.1.13]
  134199220: lysosomal acid lipase/cholesteryl ester hydrolase [K01052; EC 3.1.1.13]
  134199221: lysosomal acid lipase/cholesteryl ester hydrolase [K01052; EC 3.1.1.13]
  134199230: lysosomal acid lipase/cholesteryl ester hydrolase [K01052; EC 3.1.1.13]
  693022: egg-specific protein precursor [K01052; EC 3.1.1.13]
  101741624: neuroendocrine convertase 1 isoform X1 [K01359; EC 3.4.21.93]
  Pu (100270770): GTP cyclohydrolase I isoform B [K01495; EC 3.5.4.16]
  101745777: 3,4-dihydroxyphenylacetaldehyde synthase [K01593; EC 4.1.1.28, 4.1.1.105]
  692675: aromatic-L-amino-acid decarboxylase [K01593; EC 4.1.1.28, 4.1.1.105]
  purple (692791): 6-pyruvoyltetrahydropterin synthase [K01737; EC 4.2.3.12, 4.1.2.50]
  Pi3K21B (100158253): phosphatidylinositol 3-kinase 60 [K02649]
  sgg (100862751): glycogen synthase kinase-3 beta isoform X6 [K03083; EC 2.7.11.26]
  100862772: heat shock protein 68 [K03283]
  101735832: heat shock protein 68 [K03283]
  101740629: heat shock protein 68 isoform X1 [K03283]
  101744922: heat shock protein 68 isoform X1 [K03283]
  101745500: heat shock protein 68 [K03283]
  Hsc70-4 (692436): heat shock cognate protein [K03283]
  Hsp70 (692822): heat shock protein 70 [K03283]
  733093: heat shock protein 70 A1 [K03283]
  Hsp83 (692420): heat shock protein 83 [K04079]
  101738739: dopamine D2-like receptor [K04145]
  101739021: dopamine D2-like receptor [K04145]
  NGR-A34 (100187574): neuropeptide receptor A34 [K04223]
  NGR-A24 (100174935): neuropeptide receptor A24 [K04224]
  NGR-A32 (100187572): neuropeptide receptor A32 [K04224]
  NGR-A33 (100187573): neuropeptide receptor A33 [K04224]
  Lgr1 (692585): leucine-rich repeat G protein-coupled receptor precursor [K04249]
  NGR-A21 (100174932): neuropeptide receptor A21 [K04280]
  NGR-A28 (100174939): neuropeptide receptor A28 [K04280]
  NGR-A29 (100187569): neuropeptide receptor A29 [K04280]
  AkhR (692603): adipokinetic hormone receptor [K04280]
  Dsor1 (692467): MAP kinse-ERK kinase [K04368; EC 2.7.12.2]
  rl (692466): extracellular regulated MAP kinase [K04371; EC 2.7.11.24]
  crc (692594): activating transcription factor of chaperone [K04374]
  hop (101746320): tyrosine-protein kinase hopscotch isoform X1 [K04447; EC 2.7.10.2]
  Jra (101736835): transcription factor jun-D [K04448]
  Akt (100141438): RAC serine/threonine-protein kinase [K04456; EC 2.7.11.1]
  nej (101744944): histone lysine acetyltransferase CREBBP isoform X1 [K04498; EC 2.3.1.48]
  Med (101745398): mothers against decapentaplegic homolog 4 isoform X2 [K04501]
  Galphao (692460): G protein alpha subunit Go isoform 1 [K04534]
  Gbeta13F (733012): heterotrimeric guanine nucleotide-binding protein beta subunit [K04536]
  Gbeta5 (119629989): guanine nucleotide-binding protein subunit beta-5 [K04539]
  Ggamma1 (101740811): guanine nucleotide-binding protein subunit gamma-1 [K04543]
  Ggamma30A (100862836): G protein gamma subunit [K04547]
  Dh44-R2 (101743146): diuretic hormone receptor isoform X1 [K04578]
  101741568: guanine nucleotide-binding protein G(s) subunit alpha [K04632]
  692532: guanine nucleotide-binding protein G(s) subunit alpha [K04632]
  Galphaq (692442): G protein alpha q isoform 1 [K04634]
  sax (101738704): activin receptor type-1 isoform X2 [K04675; EC 2.7.11.30]
  SOCS2-12 (100862764): SOCS2-12 protein [K04695]
  119630846: suppressor of cytokine signaling 2-like isoform X1 [K04695]
  101735743: muscle calcium channel subunit alpha-1 isoform X1 [K04851]
  101740314: muscle calcium channel subunit alpha-1 isoform X4 [K04851]
  Ca-alpha1T (101744910): voltage-dependent T-type calcium channel subunit alpha-1G isoform X4 [K04854]
  slo (101738409): calcium-activated potassium channel slowpoke isoform X1 [K04936]
  101736324: transient receptor potential-gamma protein isoform X6 [K04967]
  trp (101740441): transient receptor potential protein isoform X1 [K04967]
  100500931: ionotropic GABA-aminobutyric acid receptor GRD [K05175]
  rdl1 (100101200): GABA-gated chlorine channel alpha subunit precursor [K05181]
  RDL2 (100500924): ionotropic GABA-aminobutyric acid receptor RDL2 precursor [K05181]
  100500925: ionotropic GABA-aminobutyric acid receptor RDL3 precursor [K05181]
  Lcch3 (100500929): gamma-aminobutyric acid receptor subunit beta-like isoform X1 [K05181]
  101740977: glutamate receptor 1 isoform X1 [K05199]
  Nmdar1 (101743090): glutamate [NMDA] receptor subunit 1 [K05208]
  Nmdar2 (101735975): glutamate receptor ionotropic, NMDA 2B [K05210]
  101741124: uncharacterized protein LOC101741124 isoform X1 [K05213]
  101744163: U8-agatoxin-Ao1a [K05231]
  Bbx-c2 (100147697): bombyxin C-2 precursor [K05459]
  Bbx-b11 (100169656): bombyxin B-11 precursor [K05459]
  Bbx-a10 (100169707): bombyxin A-10 precursor [K05459]
  Bbx-b10 (100169715): bombyxin B-10 precursor [K05459]
  Bbx-b8 (100169718): bombyxin B-8 precursor [K05459]
  Bbx-b3 (100169722): bombyxin B-12 precursor [K05459]
  Bbx-b5 (100169724): bombyxin B-5 precursor [K05459]
  Igflp (100270769): IGF-like peptide precursor [K05459]
  Plc21C (100329153): phospholipase C beta 1 [K05858; EC 3.1.4.11]
  norpA (100329154): 1-phosphatidylinositol-4,5-bisphosphate phosphodiesterase beta-4 [K05858; EC 3.1.4.11]
  CrebB (692871): cAMP responsive element binding protein [K05870]
  HDAC1 (101744526): histone deacetylase HDAC1 [K06067; EC 3.5.1.98]
  Hsl (101737209): hormone-sensitive lipase [K07188; EC 3.1.1.79]
  SREBP (101743180): sterol regulatory element-binding protein 1 [K07197]
  TOR1 (100431179): target of rapamycin isoform 1 [K07203; EC 2.7.11.1]
  mTor (100431180): target of rapamycin isoform 2 [K07203; EC 2.7.11.1]
  100101153: beta-tubulin [K07375]
  101736514: tubulin beta chain [K07375]
  101739769: tubulin beta chain isoform X1 [K07375]
  101744447: tubulin beta chain [K07375]
  101744975: tubulin beta chain [K07375]
  Tub1 (692431): beta-tubulin [K07375]
  Tub3 (692432): beta-tubulin [K07375]
  Tub2 (692511): beta-tubulin [K07375]
  Tub4 (692512): beta-tubulin [K07375]
  693049: tubulin beta chain [K07375]
  101741402: Ca(2+)/calmodulin-responsive adenylate cyclase isoform X1 [K08041; EC 4.6.1.1]
  101737606: adenylate cyclase type 2 isoform X5 [K08042; EC 4.6.1.1]
  Ac3 (105842081): adenylate cyclase type 8 [K08043; EC 4.6.1.1]
  101739615: adenylate cyclase type 6 [K08045; EC 4.6.1.1]
  101744252: adenylyl cyclase 78C [K08048; EC 4.6.1.1]
  Ac13E (101739269): adenylate cyclase type 9 [K08049; EC 4.6.1.1]
  kar (101740667): monocarboxylate transporter 10 [K08187]
  Hr38 (693064): probable nuclear hormone receptor HR38 isoform X2 [K08558]
  101735428: uncharacterized protein LOC101735428 isoform X1 [K09048]
  CrebA (101743362): cyclic AMP response element-binding protein A isoform X2 [K09048]
  101739075: thyroid transcription factor 1 isoform X4 [K09342]
  Lim3 (101744906): LIM/homeobox protein Lhx3 isoform X6 [K09374]
  101740018: forkhead box protein L2 isoform X1 [K09405]
  cycD (100862781): cyclin D [K10151]
  Stat92E (100302627): signal transducer and activator of transcription [K11224]
  tai (101741527): v-src sarcoma (Schmidt-Ruppin A-2) viral oncogene homolog [K11255]
  101742305: estradiol 17-beta-dehydrogenase 8 isoform X2 [K13370; EC 1.1.1.62, 1.1.1.239]
  Duox (101742234): dual oxidase-like precursor [K13411; EC 1.6.3.1, 1.11.1.-]
  101741860: activin receptor type-2B [K13596; EC 2.7.11.30]
  SCRB4 (100328605): scavenger receptor class B member 4 [K13885]
  dsb (101737222): scavenger receptor class B member 1 isoform X1 [K13885]
  101740110: scavenger receptor class B member 1 isoform X1 [K13885]
  SCRB11 (101740500): scavenger receptor class B member 1-like [K13885]
  SCRB12 (101740730): scavenger receptor class B member 1-like [K13885]
  101741428: lysosome membrane protein 2 isoform X2 [K13885]
  101743088: scavenger receptor class B member 1 [K13885]
  101743641: lysosome membrane protein 2-like [K13885]
  101743784: scavenger receptor class B member 1 [K13885]
  101744283: lysosome membrane protein 2 [K13885]
  emp (101744837): scavenger receptor class B member 1 isoform X1 [K13885]
  Snmp1 (692679): sensory neuron membrane protein 1 [K13885]
  MED1 (101743196): mediator of RNA polymerase II transcription subunit 1 [K15144]
  MED14 (101744980): mediator of RNA polymerase II transcription subunit 14 [K15156]
  chico (101745072): uncharacterized protein LOC101745072 isoform X1 [K16172]
  grn (101744528): GATA-binding factor C isoform X1 [K17894]
  Actbeta (101740148): inhibin beta chain [K22687]
  Smox (101738552): mothers against decapentaplegic homolog 3 [K23605]
